Organism: Conexivisphaera calida NAS-02, genome GCF_013340765.1 (Nitrososphaerota); 8 of 10 orthologous groups of one pathway present.

- PyrB, Asparta (COG0540; Hte carbamoyltransferase, catalytic subunit): NAS2_RS07600 (WP_174449082.1, 305 aa)
- AllB, Dihydroorotase (COG0044; EC 3.5.2.3): NAS2_RS06635 (WP_174448925.1, 447 aa)
  (S)-dihydroorotate + H2O = N-carbamoyl-L-aspartate + H(+)
- PyrD, Dihydroorotate dehydrogenase (COG0167; EC 1.3.5.2): NAS2_RS05660 (WP_174448746.1, 318 aa)
  (S)-dihydroorotate + a quinone = orotate + a quinol
- PyrE, Orotate phosphoribosyltransferase (COG0461; EC 2.4.2.10): NAS2_RS08000 (WP_174449151.1, 217 aa), NAS2_RS08005 (WP_174449152.1, 183 aa)
  orotidine 5'-phosphate + diphosphate = orotate + 5-phospho-alpha-D-ribose 1-diphosphate
- PyrF, Orotidine-5'-phosphate decarboxylase (COG0284; EC 4.1.1.23): NAS2_RS08010 (WP_232085513.1, 242 aa)
  orotidine 5'-phosphate + H(+) = UMP + CO2
- PyrH, Uridylate kinase (COG0528; EC 2.7.4.22): NAS2_RS00810 (WP_174447892.1, 226 aa)
  UMP + ATP = UDP + ADP
- Ndk, Nucleoside diphosphate kinase (COG0105; EC 2.7.4.6): NAS2_RS01830 (WP_174448060.1, 171 aa)
  (1) a ribonucleoside 5'-diphosphate + ATP = a ribonucleoside 5'-triphosphate + ADP. (2) a 2'-deoxyribonucleoside 5'-diphosphate + ATP = a 2'-deoxyribonucleoside 5'-triphosphate + ADP
- PyrG, CTP synthase (UTP-ammonia lyase) (COG0504; EC 6.3.4.2): NAS2_RS00115 (WP_174447783.1, 547 aa)
  UTP + L-glutamine + ATP + H2O = CTP + L-glutamate + ADP + phosphate + 2 H(+)
Not found in this genome: PyrC (COG0418), Adk (COG0563)

Pathway or system: Pyrimidine biosynthesis.
